Fatty acid beta-oxidation
Danio rerio pathway, WikiPathways WP143
This pathway was inferred from Homo sapiens pathway WP143.gpml (WP143_r20260725184000) with a 97.0% conversion rate.
Classified as: fatty acid degradation pathway; fatty acid metabolic pathway; lipid metabolism disorder; fatty acid beta degradation pathway

Complete fatty acid beta-oxidation pathway for saturated and unsaturated fatty acids.
Proteins on this pathway have targeted assays available via the CPTAC Assay Portal.

How the pathway is wired (the order is not curated; it follows the arrows of the diagram):
1. Linoleoyl-CoA is converted to Acetyl-CoA
2. Linoleoyl-CoA is converted to cis,cis-3,6-Dodecadienoyl-CoA (catalysed by (hadhb, acadl, hadhab))
3. cis,cis-3,6-Dodecadienoyl-CoA is converted to trans,cis-Lauro-2,6-dienoyl-CoA (catalysed by eci1)
4. trans,cis-Lauro-2,6-dienoyl-CoA is converted to Acetyl-CoA
5. trans,cis-Lauro-2,6-dienoyl-CoA is converted to 4-cis-dexeboyl-CoA (catalysed by (hadhab, acadl, hadhb))
6. 4-cis-dexeboyl-CoA is converted to 2-trans-4-cis-decadienoyl-CoA (catalysed by acadm)
7. 2-trans-4-cis-decadienoyl-CoA is converted to 3-trans-decenoyl-CoA (catalysed by decr1)
8. 3-trans-decenoyl-CoA is converted to Trans-Dec-2-enoyl-CoA (catalysed by eci1)
9. Trans-Dec-2-enoyl-CoA is converted to (S)-3-Hydroxydecanoyl-CoA (catalysed by echs1)
10. (S)-3-Hydroxydecanoyl-CoA is converted to 3-Oxocanoyl-CoA (catalysed by hadh)
11. 3-Oxocanoyl-CoA is converted to Acetyl-CoA (catalysed by (hadhb, hadhab))
12. 3-Oxocanoyl-CoA is converted to Octaoyl-CoA (catalysed by (hadhb, hadhab))
13. Acetyl-CoA leads to [TCA cycle] (dashed line)
14. Octaoyl-CoA leads to Trans-Oct-2-enoyl-CoA (catalysed by acadm)
15. Trans-Oct-2-enoyl-CoA leads to (S)-3-Hydroxyoctanoyl-CoA (catalysed by echs1)
16. (S)-3-Hydroxyoctanoyl-CoA leads to 3-Oxo-octanoyl-CoA (catalysed by hadh)
17. 3-Oxo-octanoyl-CoA leads to Acetyl-CoA (catalysed by (hadhb, hadhab))
18. 3-Oxo-octanoyl-CoA leads to Hexanoyl-CoA (catalysed by (hadhb, hadhab))
19. Hexanoyl-CoA leads to Trans-Hex-2-enoyl-CoA (catalysed by acads)
20. Trans-Hex-2-enoyl-CoA leads to (S)-Hydroxyhexanoyl-CoA (catalysed by echs1)
21. (S)-Hydroxyhexanoyl-CoA leads to 3-Oxohexanoyl-CoA (catalysed by hadh)
22. 3-Oxohexanoyl-CoA leads to Butanoyl-CoA (catalysed by (hadhb, hadhab))
23. 3-Oxohexanoyl-CoA leads to Acetyl-CoA (catalysed by (hadhb, hadhab))
24. Butanoyl-CoA leads to crotonoyl-CoA (catalysed by acads)
25. crotonoyl-CoA leads to (S)-3-Hydroxybutanoyl-CoA (catalysed by echs1)
26. (S)-3-Hydroxybutanoyl-CoA leads to Acetoacetyl-CoA (catalysed by hadh)
27. Acetoacetyl-CoA leads to Acetyl-CoA (catalysed by (hadhb, hadhab, acat1))
28. Triacylglycerol is converted to Fatty Acid (catalysed by lpl (lpla))
29. Triacylglycerol is converted to Glycerol (catalysed by lpl (lpla))
30. Fatty Acid is converted to Acyl-CoA (catalysed by (acsl5, acss2, LO018363.1, ACSL6, acsl4b, acsl3b))
31. Acyl-CoA is converted to Palmitoyl-CoA (catalysed by (cpt2, slc25a20, CRAT (zgc:154046), cpt1ab, cpt1b, chkb))
32. Palmitoyl-CoA is converted to Trans-Hexadecanoyl-CoA (catalysed by acadvl)
33. Trans-Hexadecanoyl-CoA is converted to (S)-3-Hydroxyhexadecanoyl-CoA (catalysed by (hadhb, hadhab))
34. (S)-3-Hydroxyhexadecanoyl-CoA is converted to 3-Oxopalmitoyl-CoA (catalysed by (hadhb, hadhab))
35. 3-Oxopalmitoyl-CoA is converted to Myristoyl-CoA (catalysed by (hadhab, hadhb))
36. 3-Oxopalmitoyl-CoA is converted to Acetyl-CoA (catalysed by (hadhab, hadhb))
37. Myristoyl-CoA is converted to Trans-Tetradex-2-enoyl-CoA (catalysed by acadl)
38. Trans-Tetradex-2-enoyl-CoA is converted to (S)-3-Hydroxytetradecanoyl-CoA (catalysed by (hadhb, hadhab))
39. (S)-3-Hydroxytetradecanoyl-CoA is converted to Dxotetradecanoyl-CoA (catalysed by (hadhab, hadhb))
40. Dxotetradecanoyl-CoA is converted to Lauroyl-CoA (catalysed by (hadhb, hadhab))
41. Dxotetradecanoyl-CoA is converted to Acetyl-CoA (catalysed by (hadhb, hadhab))
42. Lauroyl-CoA is converted to 2-trans-dodecenoyl-CoA (catalysed by acadl)
43. 2-trans-dodecenoyl-CoA is converted to (S)-3-Hydroxydodexanonyl-CoA (catalysed by echs1)
44. (S)-3-Hydroxydodexanonyl-CoA is converted to 3-Oxododexanoyl-CoA (catalysed by hadh)
45. 3-Oxododexanoyl-CoA is converted to Acetyl-CoA (catalysed by (hadhb, hadhab))
46. 3-Oxododexanoyl-CoA is converted to Decanoyl-CoA (catalysed by (hadhb, hadhab))
47. Decanoyl-CoA is converted to Trans-Dec-2-enoyl-CoA (catalysed by acadm)
48. Glycerol is converted to L-Glycerol-3-Phosphate (catalysed by GK3P (zgc:172295))
49. L-Glycerol-3-Phosphate is converted to Dihydroxyacetone Phosphate (catalysed by gpd2)
50. Dihydroxyacetone Phosphate is converted to Glyceraldehyde-3-Phosphate (catalysed by tpi1b)
51. Glyceraldehyde-3-Phosphate leads to [TCA cycle] (dashed line)
52. Glutarate leads to Glutaryl-CoA (catalysed by dldh)
53. Glutaryl-CoA leads to crotonoyl-CoA (catalysed by gcdhb)

Also drawn, without a connecting line: Lipases (pnpla2, lipcb, lipeb, LIPF)

Members (33): hadhab, acadm, hadhb, pnpla2, cpt2, acads, eci1, echs1, gcdhb, hadh, acadvl, gpd2, acsl5, dld, acss2, tpi1b, zgc:172295, LO018363.1, decr1, lipcb, slc25a20, acadl, zgc:154046, lipeb, acsl6, cpt1ab, cpt1b, acsl4b, lipf, chkb, acat1, acsl3b, lpla

Compounds: crotonoyl-CoA (CHEBI:15473), trans,cis-Lauro-2,6-dienoyl-CoA (CHEBI:28387), 3-Oxocanoyl-CoA, 3-Oxododexanoyl-CoA (PubChem-compound 11966169), (S)-Hydroxyhexanoyl-CoA (CHEBI:28276), Fatty Acid (CHEBI:35366), 4-cis-dexeboyl-CoA, Octaoyl-CoA, (S)-3-Hydroxydodexanonyl-CoA, Trans-Tetradex-2-enoyl-CoA, Glutarate (PubChem-compound 743), Trans-Hexadecanoyl-CoA, Dxotetradecanoyl-CoA, Trans-Oct-2-enoyl-CoA (CHEBI:27537), Myristoyl-CoA (CHEBI:15532), (S)-3-Hydroxytetradecanoyl-CoA (CHEBI:27466), Acetyl-CoA (CAS 72-89-9), Glutaryl-CoA (CHEBI:15524), Glyceraldehyde-3-Phosphate (CAS 591-57-1), 2-trans-dodecenoyl-CoA (CHEBI:15471), Glycerol (CAS 56-81-5), cis,cis-3,6-Dodecadienoyl-CoA (CHEBI:28002), Trans-Dec-2-enoyl-CoA (CHEBI:10723), 3-Oxo-octanoyl-CoA (CHEBI:28264), 3-Oxohexanoyl-CoA (CHEBI:27648), 2-trans-4-cis-decadienoyl-CoA (CHEBI:29119), Butanoyl-CoA (CHEBI:15517), Decanoyl-CoA (CHEBI:28493), Linoleoyl-CoA (CAS 40757-80-0), 3-Oxopalmitoyl-CoA (CHEBI:15491), Dihydroxyacetone Phosphate (CAS 57-04-5), Trans-Hex-2-enoyl-CoA (CHEBI:28706), (S)-3-Hydroxyhexadecanoyl-CoA (CHEBI:27402), (S)-3-Hydroxybutanoyl-CoA (CHEBI:15453), Lauroyl-CoA (CAS 6244-92-4), Hexanoyl-CoA (CHEBI:27540), L-Glycerol-3-Phosphate (CHEBI:15978), Acyl-CoA (CHEBI:17984), (S)-3-Hydroxydecanoyl-CoA (CHEBI:28325), (S)-3-Hydroxyoctanoyl-CoA (CHEBI:28632), Palmitoyl-CoA (CHEBI:15525), Acetoacetyl-CoA (CAS 1420-36-6), 3-trans-decenoyl-CoA (CHEBI:29126), Triacylglycerol (CHEBI:17855)

Linked pathways: TCA cycle
Diagram labels: Unsaturated fatty acids; Saturated fatty acids
Notes on components:
- crotonoyl-CoA: See https://www.rhea-db.org/rhea/26558
References:
- Reichmann H et al. (1988) Enzymes of fatty acid beta-oxidation in developing brain. J Neurochem. PMID 2899130